Protein modification > lipidation > glycophosphatidylinositol (GPI) anchor addition > GPI pre-assembly > mannosyltransferase-I complex > alpha-1,4-mannosyltransferase component PIG-M
Chara braunii, MapMan bin assignment (PLAZA 5.0)

Identifier: 18.3.4.1.3.1
Parent bin: Protein modification > lipidation > glycophosphatidylinositol (GPI) anchor addition > GPI pre-assembly > mannosyltransferase-I complex

Genes assigned to this bin (1):
- CBR_g41686
